Betaine biosynthesis via choline pathway in Ahrensia marina

Class: Amine and polyamine biosynthesis. Proteins placed by automatic annotation (unreviewed entries).

Sub-pathway: betaine aldehyde from choline (cytochrome c reductase route)
Step 1 of 1: choline dehydrogenase (EC 1.1.99.1). Genes: SU32_13690 (A0A0N0E6T4)
  choline + A = betaine aldehyde + AH2 [RHEA:17433]

Sub-pathway: betaine from betaine aldehyde
Step 1 of 1: betaine-aldehyde dehydrogenase (EC 1.2.1.8). Genes: betB (SU32_13695, A0A0N0E6U3)
  betaine aldehyde + NAD(+) + H2O = glycine betaine + NADH + 2 H(+) [RHEA:15305]

Not placed at a step:
Other members. Genes: betI (SU32_13705, A0A0M9GLA5)
